Gluconeogenesis in Candidatus Koribacter versatilis Ellin345

Genome GCF_000014005.1 (Acidobacteriota); 3 of 6 orthologous groups present.

- PpsA, Phosphoenolpyruvate synthase/pyruvate phosphate dikinase (COG0574; EC 2.7.9.1;EC 2.7.9.2): ACID345_RS01435 (WP_011521087.1, 995 aa), ACID345_RS06150 (WP_041855493.1, 901 aa)
- PckG, Phosphoenolpyruvate carboxykinase, GTP-dependent (COG1274; EC 4.1.1.32): ACID345_RS02745 (WP_049761630.1, 613 aa)
- SuhB, Archaeal fructose-1,6-bisphosphatase (COG0483; EC 3.1.3.11): ACID345_RS10585 (WP_011522862.1, 282 aa)
Not found in this genome: PckA (COG1866), Fbp (COG0158), FbpC (COG3855)
